A KEGG organism pathway
Organism: Citrobacter rodentium (Prokaryotes > Bacteria > Enterobacteria > Citrobacter)
Derived from the reference map by orthology, which does not show that the pathway is active here.

Reactions:
3-Hydroxyanthranilate => Cinnavalininate. 2 3-Hydroxyanthranilate + 4 Oxygen <=> Cinnavalininate + 2 Superoxide + 2 Hydrogen peroxide + 2 H+ (R02670, EC 1.11.1.21, 1.11.1.6). Catalysed by catalase: katE (ROD_13241); catalase-peroxidase: katG (ROD_38001).
Indolepyruvate => Indole-3-acetaldehyde. Indolepyruvate <=> Indole-3-acetaldehyde + CO2 (R01974, EC 4.1.1.74). Catalysed by indolepyruvate decarboxylase: ROD_28081.
2-Oxoadipate => Glutaryl-CoA. 2-Oxoadipate + CoA + NAD+ <=> Glutaryl-CoA + CO2 + NADH + H+ (R01933, EC 1.2.1.-). Catalysed by dihydrolipoyl dehydrogenase: lpdA (ROD_01221); 2-oxoglutarate dehydrogenase E2 component (dihydrolipoamide succinyltransferase): sucB (ROD_07241).
Crotonoyl-CoA => (S)-3-Hydroxybutanoyl-CoA. (S)-3-Hydroxybutanoyl-CoA <=> Crotonoyl-CoA + H2O (R03026, EC 4.2.1.17). Catalysed by 3-hydroxyacyl-CoA dehydrogenase / enoyl-CoA hydratase / 3-hydroxybutyryl-CoA epimerase: fadJ (ROD_27451); 3-hydroxyacyl-CoA dehydrogenase / enoyl-CoA hydratase / 3-hydroxybutyryl-CoA epimerase / enoyl-CoA isomerase: fadB (ROD_39091).
(S)-3-Hydroxybutanoyl-CoA => Acetoacetyl-CoA. (S)-3-Hydroxybutanoyl-CoA + NAD+ <=> Acetoacetyl-CoA + NADH + H+ (R01975, EC 1.1.1.35). Catalysed by 3-hydroxyacyl-CoA dehydrogenase / enoyl-CoA hydratase / 3-hydroxybutyryl-CoA epimerase: fadJ; 3-hydroxyacyl-CoA dehydrogenase / enoyl-CoA hydratase / 3-hydroxybutyryl-CoA epimerase / enoyl-CoA isomerase: fadB.
Acetoacetyl-CoA => Acetyl-CoA. 2 Acetyl-CoA <=> CoA + Acetoacetyl-CoA (R00238, EC 2.3.1.9). Catalysed by acetyl-CoA C-acetyltransferase: ROD_28981.

Name of this pathway: Tryptophan metabolism - Citrobacter rodentium
KEGG pathway cro00380
Class: Metabolism > Amino acid metabolism
